NAD(+) biosynthesis in Eutypa lata UCREL1

Class: Cofactor biosynthesis. Proteins placed by automatic annotation (unreviewed entries).

Sub-pathway: NAD(+) from nicotinamide D-ribonucleotide
Step 1 of 1: nicotinamide-nucleotide adenylyltransferase (EC 2.7.7.1). Genes: UCREL1_521 (M7TR43)
  beta-nicotinamide D-ribonucleotide + ATP + H(+) = diphosphate + NAD(+) [RHEA:21360]

Sub-pathway: nicotinate D-ribonucleotide from nicotinate
Step 1 of 1: nicotinate phosphoribosyltransferase (EC 6.3.4.21). Genes: UCREL1_4844 (M7TE39)
  5-phospho-alpha-D-ribose 1-diphosphate + nicotinate + ATP + H2O = nicotinate beta-D-ribonucleotide + ADP + phosphate + diphosphate [RHEA:36163]

Sub-pathway: quinolinate from L-kynurenine
Step 2 of 3: kynureninase (EC 3.7.1.3). Genes: BNA5 (UCREL1_7173, M7TGI4)
  3-hydroxy-L-kynurenine + H2O = 3-hydroxyanthranilate + L-alanine + H(+) [RHEA:25143]
  L-kynurenine + H2O = anthranilate + L-alanine + H(+) [RHEA:16813]
Step 3 of 3: 3-hydroxyanthranilate 3,4-dioxygenase (EC 1.13.11.6). Genes: BNA1 (UCREL1_610, M7T631)
  3-hydroxyanthranilate + O2 = (2Z,4Z)-2-amino-3-carboxymuconate 6-semialdehyde [RHEA:17953]

Sub-pathway: nicotinate D-ribonucleotide from quinolinate
Step 1 of 1: nicotinate-nucleotide diphosphorylase (carboxylating) (EC 2.4.2.19). Genes: UCREL1_5859 (M7SLA8)
  nicotinate beta-D-ribonucleotide + CO2 + diphosphate = quinolinate + 5-phospho-alpha-D-ribose 1-diphosphate + 2 H(+) [RHEA:12733]

Sub-pathway: deamido-NAD(+) from nicotinate D-ribonucleotide
Step 1 of 1: nicotinate-nucleotide adenylyltransferase (EC 2.7.7.18); nicotinamide-nucleotide adenylyltransferase (EC 2.7.7.1). Genes: UCREL1_5140 (M7TD79)
  nicotinate beta-D-ribonucleotide + ATP + H(+) = deamido-NAD(+) + diphosphate [RHEA:22860]
  beta-nicotinamide D-ribonucleotide + ATP + H(+) = diphosphate + NAD(+) [RHEA:21360]

Sub-pathway: NAD(+) from deamido-NAD(+) (L-Gln route)
Step 1 of 1: NAD(+) synthase (glutamine-hydrolyzing) (EC 6.3.5.1). Genes: UCREL1_10374 (M7S973)
  deamido-NAD(+) + L-glutamine + ATP + H2O = L-glutamate + AMP + diphosphate + NAD(+) + H(+) [RHEA:24384]
